Gluconeogenesis in Corynebacterium lowii

Class: Carbohydrate biosynthesis. Proteins placed by automatic annotation (unreviewed entries).

Member: phosphoenolpyruvate carboxykinase (GTP) (EC 4.1.1.32). Genes: pckG (Clow_02284, A0A0Q1DTS7)
  oxaloacetate + GTP = phosphoenolpyruvate + GDP + CO2 [RHEA:10388]
Member: fructose-bisphosphatase (EC 3.1.3.11). Genes: glpX (Clow_01610, A0A0Q0UD86)
  beta-D-fructose 1,6-bisphosphate + H2O = beta-D-fructose 6-phosphate + phosphate [RHEA:11064]
Member: glucose-6-phosphate isomerase (EC 5.3.1.9). Genes: pgi (Clow_01775, A0A0Q0YHC1)
  alpha-D-glucose 6-phosphate = beta-D-fructose 6-phosphate [RHEA:11816]
Member: triose-phosphate isomerase (EC 5.3.1.1). Genes: tpiA (Clow_01947, A0A0Q0YGS2)
  D-glyceraldehyde 3-phosphate = dihydroxyacetone phosphate [RHEA:18585]
Member: pyruvate carboxylase (EC 6.4.1.1). Genes: cfiB_1 (Clow_00571, A0A0Q1E419)
  hydrogencarbonate + pyruvate + ATP = oxaloacetate + ADP + phosphate + H(+) [RHEA:20844]
